Neuroactive ligand-receptor interaction - Talpa occidentalis (Iberian mole)
KEGG pathway tod04080
Organism: Talpa occidentalis (Iberian mole) (Eukaryotes > Animals > Mammals > Eulipotyphla)
The steps and any description are KEGG's general ones. This genome's genes are matched to them by orthology.
Class: Environmental Information Processing > Signaling molecules and interaction

Interactions and regulation (reference wiring, genes placed by orthology):
Acetylcholine activates CHRM1 group (CHRM1, CHRM2, CHRM3, CHRM4, CHRM5).
L-Adrenaline/L-Noradrenaline activates ADRA1A group (ADRA1A, ADRA1B, ADRA1D, ADRA2A, ADRA2B, ADRA2C, ADRB1, ADRB2, ADRB3).
Dopamine activates DRD1 group (DRD1, DRD2, DRD3, DRD5).
GHRL activates GHSR.
KISS1 activates KISS1R.
POMC activates MC1R group (MC1R, MC2R, MC3R, MC4R).
PRSS2 group (PRSS2, F2, PLG, 119247916 [PRSS1_2_3], 119250925 [PRSS1_2_3], 119254696 [PRSS1_2_3], 119239508 [CTSG], 119250650 [GZMA], 119260442 [GZMA], 119260590 [GZMA], 119260713 [GZMA], 119260751 [GZMA], 119261062 [GZMA]) activates F2R group (F2R, F2RL1, F2RL2, F2RL3).
AVP activates AVPR1A/AVPR1B/AVPR2.
Anandamide/2-Arachidonoylglycerol activates CNR1/CNR2.
2-Acetyl-1-alkyl-sn-glycero-3-phosphocholine activates PTAFR.
ADM/IAPP activates CALCR/CALCRL.
CRH group (CRH, UCN, UCN3, UCN2) activates CRHR1/CRHR2.
Calcitonin activates CALCR/CALCRL.
SLURP1 group (SLURP1, LYPD6, LYPD6B, LYNX1) activates CHRNA1 group (CHRNA1, CHRNA2, CHRNA3, CHRNA4, CHRNA5, CHRNA6, CHRNA7, CHRNA9, CHRNA10, CHRNB1, CHRNB2, CHRNB3, CHRNB4, CHRND, CHRNE, CHRNG).
N-Acetylaspartylglutamate activates GRIN1 group (GRIN1, GRIN2A, GRIN2B, GRIN2C, GRIN2D, GRIN3A, GRIN3B).
4-Aminobutanoate activates GABRA6 group (GABRA6, GABRA1, GABRA5, GABRA3, GABRA4, GABRA2, GABRB2, GABRB3, GABRB1, GABRD, GABRE, GABRG2, GABRG3, GABRG1, GABRP, GABRR1, GABRR2, GABRR3, GABRQ).
Acetylcholine activates CHRNA1 group.
Serotonin activates HTR1D group (HTR1D, HTR1B, HTR1E, HTR1F, HTR1A, HTR2C, HTR2B, HTR2A, HTR4, HTR5A, HTR6, HTR7, 119230301 [HTR1], 119254732 [HTR5]).
Histamine activates HRH1 group (HRH1, HRH2, HRH3, HRH4).
MLN activates MLNR.
NMU activates NMUR1.
NPFF/NPVF activates NPFFR1/NPFFR2.
PMCH/119254112 [PMCH] activates MCHR1.
GNRH1/119254216 [GNRH] activates GNRHR.
TRH activates TRHR/119237688 [TRHR].
GIP activates GIPR.
GCG activates GCGR.
GCG activates GLP1R/GLP2R.
ATP/UTP/ADP activates P2RX1 group (P2RX1, P2RX2, P2RX3, P2RX5, P2RX7, P2RX6, 119245007 [P2RX4], 119245009 [P2RX4]).
L-Glutamate activates GRIA1 group (GRIA1, GRIA2, GRIA3, GRIA4, GRIK1, GRIK2, GRIK3, GRIK4, GRIK5, GRID1, GRID2, GRIN1, GRIN2A, GRIN2B, GRIN2C, GRIN2D, GRIN3A, GRIN3B).
L-Aspartate activates GRIA1 group.
L-Cysteate activates GRIA1 group.
L-Homocysteic acid activates GRIA1 group.
APELA activates APLNR.
AGT/119256515 [AGT] activates AGTR1/AGTR2.
APLN activates APLNR.
NPY/PYY/PPY activates NPY1R group (NPY1R, NPY2R, NPY5R, GPR83, 119234242 [NPY4R], 119235073 [GPR83]).
NPB activates NPBWR1/NPBWR2.
NPS activates NPSR1.
FSHB/CGA activates FSHR.
CGA/119249563 [LHB] activates LHCGR.
TSHB/CGA activates 119238124 [TSHR].
GPHA2/GPHB5 activates 119238124 [TSHR].
Melatonin activates MTNR1A/GPR50.
1-Acyl-sn-glycerol 3-phosphate activates LPAR4 group (LPAR4, LPAR1, LPAR2, LPAR3).
GHRH activates GHRHR.
PTH/PTH2 activates PTH1R/PTH2R.
ADCYAP1 activates ADCYAP1R1.
Glycine activates GLRA1 group (GLRA1, GLRA2, GLRA3, GLRB).
beta-Alanine activates GLRA1 group.
Taurine activates GLRA1 group.
N-Arachidonyldopamine activates TRPV1.
NMB/GRP activates NMBR/GRPR/BRS3.
C3 activates C3AR1.
Bombesin activates NMBR/GRPR/BRS3.
NTS activates NTSR1.
POMC group (POMC, PENK, PDYN, 119254135 [PDYN]) activates OPRD1 group (OPRD1, OPRK1, OPRM1, OPRL1).
Morphine activates OPRD1 group.
Endomorphin-1/Endomorphin-2 activates OPRD1 group.
Prostaglandin D2 activates PTGDR.
Prostaglandin E2 activates PTGER1 group (PTGER1, PTGER2, PTGER3, PTGER4, 119233320 [PTGER1]).
Sphingosine 1-phosphate/Sphinganine 1-phosphate activates S1PR1 group (S1PR1, S1PR3, S1PR2, S1PR4, S1PR5).
Leukotriene B4 activates LTB4R/LTB4R2.
VIP activates VIPR1.
N-Oleoyldopamine activates TRPV1.
Anandamide activates TRPV1.
Porphyrin activates TSPO/TSPO2.
Palmitoylethanolamide activates TRPV1.
C5 activates C5AR1.
CCK activates CCKAR/CCKBR.
OXT activates OXTR.
SST activates SSTR1 group (SSTR1, SSTR2, SSTR3, SSTR4, SSTR5).
HCRT activates HCRTR1/HCRTR2.
Prostaglandin F2alpha activates PTGFR.
Prostaglandin I2 activates PTGIR.
Thromboxane A2 activates TBXA2R.
AGT/119256515 [AGT] activates MAS1.
RLN2/RLN3/INSL3 activates RXFP1/RXFP2/RXFP3.
L-Glutamate/L-Aspartate/L-Cysteate activates GRM1 group (GRM1, GRM2, GRM3, GRM4, GRM5, GRM6, GRM7, GRM8).
119231053 [GH] activates GHR.
Cortisol activates NR3C1.
Triiodothyronine/Thyroxine activates THRA/THRB.
EDN1/EDN2/EDN3 activates EDNRA/EDNRB.
SPX activates GALR1/GALR3.
TAC1/TAC4 activates TACR1.
TAC1 activates TACR2.
TAC3 activates TACR3.
Adenosine activates ADORA1/ADORA2A/ADORA2B.
ATP/UTP/ADP activates P2RY2 group (P2RY2, P2RY1, P2RY4, P2RY6, LPAR6, LPAR4, GPR35, P2RY14, P2RY8, P2RY13, 119245632 [P2RY4], 119246654 [P2RY10], 119246655 [P2RY10], 119255241 [CXCR8]).
Leukotriene C4/Leukotriene D4/Leukotriene E4 activates CYSLTR1/CYSLTR2.
4-Aminobutanoate activates GABBR2/GABBR1/GPR156.
LEP activates LEPR.
PRL activates PRLR.
Progesterone activates PGRMC2/PGRMC1.
Progesterone activates PAQR9.
Progesterone activates PGRMC2/PGRMC1.

Genes:
119247916: anionic trypsin-like [K01312; EC 3.4.21.4]
PRSS2 (119247923): trypsin-2 [K01312; EC 3.4.21.4]
119250925: serine protease 1-like [K01312; EC 3.4.21.4]
119254696: trypsin [K01312; EC 3.4.21.4]
F2 (119254522): prothrombin [K01313; EC 3.4.21.5]
PLG (119253032): plasminogen isoform X1 [K01315; EC 3.4.21.7]
119239508: cathepsin G-like [K01319; EC 3.4.21.20]
119250650: granzyme A-like [K01352; EC 3.4.21.78]
119260442: granzyme A-like [K01352; EC 3.4.21.78]
119260590: granzyme A-like isoform X1 [K01352; EC 3.4.21.78]
119260713: LOW QUALITY PROTEIN: granzyme A-like [K01352; EC 3.4.21.78]
119260751: granzyme A-like [K01352; EC 3.4.21.78]
119261062: granzyme A-like [K01352; EC 3.4.21.78]
F2R (119260779): proteinase-activated receptor 1 [K03914]
BDKRB1 (119239416): bradykinin receptor B1 [K03915]
BDKRB2 (119239415): bradykinin receptor B2 [K03916]
C3 (119240637): complement component 3 [K03990]
C5 (119232001): complement component 5 [K03994]
C3AR1 (119247743): C3a anaphylatoxin chemotactic receptor [K04009]
C5AR1 (119250459): C5a anaphylatoxin chemotactic receptor 1 [K04010]
CHRM1 (119250070): muscarinic acetylcholine receptor M1 [K04129]
CHRM2 (119247518): muscarinic acetylcholine receptor M2 [K04130]
CHRM3 (119244498): muscarinic acetylcholine receptor M3 [K04131]
CHRM4 (119254523): muscarinic acetylcholine receptor M4 [K04132]
CHRM5 (119237893): muscarinic acetylcholine receptor M5 [K04133]
ADRA1A (119233905): alpha-1A adrenergic receptor [K04135]
ADRA1B (119236252): adrenergic receptor alpha-1B [K04136]
ADRA1D (119235348): adrenergic receptor alpha-1D [K04137]
ADRA2A (119233479): adrenergic receptor alpha-2A [K04138]
ADRA2B (119259912): adrenergic receptor alpha-2B [K04139]
ADRA2C (119260859): adrenergic receptor alpha-2C [K04140]
ADRB1 (119234190): adrenergic receptor beta-1 [K04141]
ADRB2 (119242701): adrenergic receptor beta-2 [K04142]
ADRB3 (119257809): adrenergic receptor beta-3 [K04143]
DRD1 (119235677): dopamine receptor D1 [K04144]
DRD2 (119240684): dopamine receptor D2 [K04145]
DRD3 (119256822): dopamine receptor D3 [K04146]
HRH1 (119255569): histamine receptor H1 [K04149]
HRH2 (119235976): histamine receptor H2 [K04150]
HRH3 (119237104): histamine receptor H3 [K04151]
HRH4 (119243809): histamine receptor H4 [K04152]
119230301: 5-hydroxytryptamine receptor 1 [K04153]
HTR1D (119235420): 5-hydroxytryptamine receptor 1 [K04153]
HTR1B (119252634): 5-hydroxytryptamine receptor 1 [K04153]
HTR1E (119252669): 5-hydroxytryptamine receptor 1 [K04153]
HTR1F (119256876): 5-hydroxytryptamine receptor 1 [K04153]
HTR1A (119260980): 5-hydroxytryptamine receptor 1 [K04153]
HTR2C (119246566): 5-hydroxytryptamine receptor 2 [K04157]
HTR2B (119256294): 5-hydroxytryptamine receptor 2 [K04157]
HTR2A (119259781): 5-hydroxytryptamine receptor 2 [K04157]
HTR4 (119242702): 5-hydroxytryptamine receptor 4 [K04160]
HTR5A (119249183): 5-hydroxytryptamine receptor 5 [K04161]
119254732: 5-hydroxytryptamine receptor 5 [K04161]
HTR6 (119237031): 5-hydroxytryptamine receptor 6 [K04162]
HTR7 (119234012): 5-hydroxytryptamine receptor 7 [K04163]
AGTR1 (119256911): angiotensin II receptor type 1 [K04166]
AGTR2 (119245947): angiotensin II receptor type 2 [K04167]
NMBR (119253468): neuromedin B receptor [K04168]
GRPR (119246310): gastrin-releasing peptide receptor [K04169]
BRS3 (119246514): bombesin receptor subtype-3 [K04170]
APLNR (119255273): apelin receptor [K04174]
CCKAR (119260798): cholecystokinin A receptor [K04194]
CCKBR (119255557): cholecystokinin B receptor [K04195]
EDNRA (119234539): endothelin receptor type A [K04197]
EDNRB (119259900): endothelin receptor type B [K04198]
MC1R (119250283): LOW QUALITY PROTEIN: melanocyte-stimulating hormone receptor [K04199]
MC2R (119243837): melanocortin 2 receptor [K04200]
MC3R (119254624): melanocortin 3 receptor [K04201]
MC4R (119243766): melanocortin 4 receptor [K04202]
NPY1R (119233851): neuropeptide Y receptor type 1 [K04204]
NPY2R (119234239): neuropeptide Y receptor type 2 [K04205]
119234242: neuropeptide Y receptor type 4 [K04206]
NPY5R (119233849): neuropeptide Y receptor type 5 [K04207]
119235073: G protein-coupled receptor 83 [K04210]
GPR83 (119240279): G protein-coupled receptor 83 [K04210]
NTSR1 (119254735): neurotensin receptor 1 [K04211]
OPRD1 (119235698): delta-type opioid receptor [K04213]
OPRK1 (119241384): kappa-type opioid receptor [K04214]
OPRM1 (119253007): mu-type opioid receptor [K04215]
OPRL1 (119254821): nociceptin receptor [K04216]
SSTR1 (119238258): somatostatin receptor 1 [K04217]
SSTR2 (119232236): somatostatin receptor 2 [K04218]
SSTR3 (119247292): somatostatin receptor 3 [K04219]
SSTR4 (119253425): somatostatin receptor 4 [K04220]
SSTR5 (119240237): somatostatin receptor 5 [K04221]
TACR1 (119259109): tachykinin receptor 1 [K04222]
TACR2 (119234536): tachykinin receptor 2 [K04223]
TACR3 (119243670): tachykinin receptor 3 [K04224]
AVPR1A (119247111): arginine vasopressin receptor 1A [K04226]
AVPR1B (119233497): arginine vasopressin receptor 1B [K04227]
AVPR2 (119246481): arginine vasopressin receptor 2 [K04228]
OXTR (119255137): oxytocin receptor [K04229]
GALR1 (119243751): galanin receptor 1 [K04230]
GALR3 (119248187): galanin receptor 3 [K04232]
F2RL1 (119260284): coagulation factor II (thrombin) receptor-like 1 [K04234]
F2RL2 (119260212): coagulation factor II (thrombin) receptor-like 2 [K04235]
F2RL3 (119240036): coagulation factor II (thrombin) receptor-like 3 [K04236]
HCRTR1 (119235455): hypocretin (orexin) receptor 1 [K04238]
HCRTR2 (119252576): hypocretin (orexin) receptor 2 [K04239]
NPFFR1 (119234634): neuropeptide FF receptor 1 [K04240]
FSHR (119259314): follicle stimulating hormone receptor [K04247]
LHCGR (119259315): lutropin-choriogonadotropic hormone receptor [K04248]
119238124: thyrotropin receptor [K04249]
119233320: prostaglandin E receptor 1 [K04258]
PTGER1 (119241040): prostaglandin E receptor 1 [K04258]
PTGER2 (119239091): prostaglandin E receptor 2 [K04259]
PTGER3 (119235923): prostaglandin E receptor 3 [K04260]
PTGER4 (119260883): prostaglandin E receptor 4 [K04261]
PTGFR (119235444): prostaglandin F receptor [K04262]
PTGIR (119248668): prostacyclin receptor [K04263]
TBXA2R (119240566): thromboxane A2 receptor [K04264]
ADORA1 (119233997): adenosine receptor A1 [K04265]
ADORA2A (119234053): adenosine receptor A2a [K04266]
ADORA2B (119231518): adenosine receptor A2b [K04267]
P2RY2 (119255605): P2Y purinoceptor 2 [K04269]
P2RY1 (119257907): P2Y purinoceptor 1 [K04270]
119245632: P2Y purinoceptor 4 [K04271]
P2RY4 (119245633): P2Y purinoceptor 4 [K04271]
P2RY6 (119254691): P2Y purinoceptor 6 [K04272]
LPAR6 (119258907): lysophosphatidic acid receptor 6 [K04273]
119246654: LOW QUALITY PROTEIN: putative P2Y purinoceptor 10 [K04274]
119246655: putative P2Y purinoceptor 10 [K04274]
LPAR4 (119246051): lysophosphatidic acid receptor 4 [K04275]
GPR35 (119255240): C-X-C chemokine receptor type 8 [K04276]
119255241: C-X-C chemokine receptor type 8 [K04276]
CNR1 (119252681): cannabinoid receptor 1 [K04277]
CNR2 (119237262): cannabinoid receptor 2 [K04278]
PTAFR (119235425): platelet-activating factor receptor [K04279]
GNRHR (119260764): gonadotropin-releasing hormone receptor [K04280]
TRHR (119232053): thyrotropin-releasing hormone receptor [K04282]
119237688: thyrotropin-releasing hormone receptor [K04282]
GHSR (119256763): growth hormone secretagogue receptor [K04284]
MTNR1A (119257002): melatonin receptor type 1A [K04285]
GPR50 (119246491): G protein-coupled receptor 50 [K04287]
S1PR1 (119236435): sphingosine 1-phosphate receptor 1 [K04288]
LPAR1 (119232591): lysophosphatidic acid receptor 1 [K04289]
S1PR3 (119231873): sphingosine 1-phosphate receptor 3 [K04290]
LPAR2 (119240051): lysophosphatidic acid receptor 2 [K04291]
S1PR2 (119240936): sphingosine 1-phosphate receptor 2 [K04292]
S1PR4 (119239840): sphingosine 1-phosphate receptor 4 [K04293]
LPAR3 (119235378): lysophosphatidic acid receptor 3 [K04294]
S1PR5 (119239990): sphingosine 1-phosphate receptor 5 [K04295]
LTB4R (119238076): leukotriene B4 receptor 1 [K04296]
LTB4R2 (119238235): leukotriene B4 receptor 2 [K04297]
P2RY14 (119257664): P2Y purinoceptor 14 [K04299]
MAS1 (119251556): proto-oncogene Mas [K04303]
RXFP1 (119233707): relaxin family peptide receptor 1 [K04306]
RXFP2 (119258822): relaxin family peptide receptor 2 [K04307]
PRLHR (119234248): prolactin releasing hormone receptor [K04314]
MCHR1 (119248233): melanin-concentrating hormone receptor 1 [K04320]
CYSLTR1 (119246657): cysteinyl leukotriene receptor 1 [K04322]
CYSLTR2 (119258905): cysteinyl leukotriene receptor 2 [K04323]
PTGDR (119238273): prostaglandin D2 receptor [K04332]
CALCR (119242218): calcitonin receptor [K04576]
CALCRL (119256014): calcitonin receptor-like [K04577]
CRHR1 (119231974): corticotropin releasing hormone receptor 1 [K04578]
CRHR2 (119244114): corticotropin releasing hormone receptor 2 [K04579]
GIPR (119248661): gastric inhibitory polypeptide receptor [K04580]
GLP1R (119251416): glucagon-like peptide 1 receptor [K04581]
GLP2R (119231507): glucagon-like peptide 2 receptor [K04582]
GCGR (119230793): glucagon receptor [K04583]
GHRHR (119249822): growth hormone releasing hormone receptor [K04584]
PTH1R (119259250): parathyroid hormone receptor 1 [K04585]
PTH2R (119256157): parathyroid hormone receptor 2 [K04586]
ADCYAP1R1 (119244187): pituitary adenylate cyclase-activating polypeptide type I receptor [K04587]
SCTR (119255755): secretin receptor [K04588]
VIPR1 (119258572): vasoactive intestinal peptide receptor 1 [K04589]
GRM1 (119252954): metabotropic glutamate receptor 1 [K04603]
GRM5 (119254713): LOW QUALITY PROTEIN: metabotropic glutamate receptor 5 [K04604]
GRM2 (119260857): metabotropic glutamate receptor 2 [K04605]
GRM3 (119244771): metabotropic glutamate receptor 3 [K04606]
GRM4 (119253286): metabotropic glutamate receptor 4 [K04607]
GRM6 (119235116): metabotropic glutamate receptor 6 [K04608]
GRM7 (119237543): metabotropic glutamate receptor 7 [K04609]
GRM8 (119250560): metabotropic glutamate receptor 8 [K04610]
GABBR2 (119231419): gamma-aminobutyric acid type B receptor subunit 2 [K04615]
GABBR1 (119251948): gamma-aminobutyric acid type B receptor subunit 1 isoform X2 [K04615]
GPR156 (119257488): gamma-aminobutyric acid type B receptor-like [K04617]
CHRNA1 (119255157): acetylcholine receptor subunit alpha [K04803]
CHRNA2 (119257019): neuronal acetylcholine receptor subunit alpha-2 [K04804]
CHRNA3 (119255729): neuronal acetylcholine receptor subunit alpha-3 isoform X1 [K04805]
CHRNA4 (119237210): neuronal acetylcholine receptor subunit alpha-4 [K04806]
CHRNA5 (119255731): neuronal acetylcholine receptor subunit alpha-5 [K04807]
CHRNA6 (119256973): neuronal acetylcholine receptor subunit alpha-6 isoform X1 [K04808]
CHRNA7 (119244359): neuronal acetylcholine receptor subunit alpha-7 isoform X1 [K04809]
CHRNA9 (119260562): neuronal acetylcholine receptor subunit alpha-9 [K04810]
CHRNA10 (119254127): neuronal acetylcholine receptor subunit alpha-10 [K04811]
CHRNB1 (119232255): acetylcholine receptor subunit beta [K04812]
CHRNB2 (119235696): neuronal acetylcholine receptor subunit beta-2 [K04813]
CHRNB3 (119256972): neuronal acetylcholine receptor subunit beta-3 isoform X1 [K04814]
CHRNB4 (119254723): neuronal acetylcholine receptor subunit beta-4 [K04815]
CHRND (119254885): acetylcholine receptor subunit delta [K04816]
CHRNE (119231495): LOW QUALITY PROTEIN: acetylcholine receptor subunit epsilon [K04817]
CHRNG (119254886): acetylcholine receptor subunit gamma isoform X1 [K04818]
NMUR1 (119255209): neuromedin U receptor 1 [K05052]
LEPR (119237045): leptin receptor isoform X1 [K05062]
GHR (119261160): growth hormone receptor isoform X2 [K05080]
PRLR (119261215): prolactin receptor [K05081]
GABRA6 (119235561): gamma-aminobutyric acid receptor subunit alpha-6 [K05175]
GABRA1 (119236423): gamma-aminobutyric acid receptor subunit alpha-1 [K05175]
GABRA5 (119245200): gamma-aminobutyric acid receptor subunit alpha-5 [K05175]
GABRA3 (119245820): LOW QUALITY PROTEIN: gamma-aminobutyric acid receptor subunit alpha-3 [K05175]
GABRA4 (119260650): gamma-aminobutyric acid receptor subunit alpha-4 [K05175]
GABRA2 (119261019): gamma-aminobutyric acid receptor subunit alpha-2 [K05175]
GABRB2 (119236448): gamma-aminobutyric acid receptor subunit beta-2 isoform X1 [K05181]
GABRB3 (119244368): gamma-aminobutyric acid receptor subunit beta-3 isoform X1 [K05181]
GABRB1 (119261325): gamma-aminobutyric acid receptor subunit beta-1 [K05181]
GABRD (119235926): LOW QUALITY PROTEIN: gamma-aminobutyric acid receptor subunit delta [K05184]
GABRE (119246420): gamma-aminobutyric acid receptor subunit epsilon [K05185]
GABRG2 (119236445): gamma-aminobutyric acid receptor subunit gamma-2 isoform X1 [K05186]
GABRG3 (119245143): gamma-aminobutyric acid receptor subunit gamma-3 [K05186]
GABRG1 (119260272): gamma-aminobutyric acid receptor subunit gamma-1 [K05186]
GABRP (119235461): gamma-aminobutyric acid receptor subunit pi [K05189]
GABRR1 (119252688): gamma-aminobutyric acid receptor subunit rho-1 [K05190]
GABRR2 (119253383): gamma-aminobutyric acid receptor subunit rho-2 [K05190]
GABRR3 (119258145): LOW QUALITY PROTEIN: gamma-aminobutyric acid receptor subunit rho-3 [K05190]
GABRQ (119246419): gamma-aminobutyric acid receptor subunit theta [K05192]
GLRA1 (119235489): glycine receptor subunit alpha-1 [K05193]
GLRA2 (119246788): glycine receptor subunit alpha-2 isoform X1 [K05194]
GLRA3 (119257012): glycine receptor subunit alpha-3 isoform X1 [K05195]
GLRB (119234014): glycine receptor subunit beta isoform X1 [K05196]
GRIA1 (119237192): glutamate receptor 1 isoform X1 [K05197]
GRIA2 (119234204): glutamate receptor 2 [K05198]
GRIA3 (119245922): glutamate receptor 3 isoform X1 [K05199]
GRIA4 (119240903): glutamate receptor 4 [K05200]
GRIK1 (119257121): glutamate receptor ionotropic, kainate 1 isoform X1 [K05201]
GRIK2 (119251493): glutamate receptor ionotropic, kainate 2 isoform X1 [K05202]
GRIK3 (119236732): glutamate receptor ionotropic, kainate 3 [K05203]
GRIK4 (119242082): LOW QUALITY PROTEIN: glutamate receptor ionotropic, kainate 4 [K05204]
GRIK5 (119249374): LOW QUALITY PROTEIN: glutamate receptor ionotropic, kainate 5 [K05205]
GRID1 (119233848): glutamate receptor ionotropic, delta-1 [K05206]
GRID2 (119260362): glutamate receptor ionotropic, delta-2 [K05207]
GRIN1 (119230652): glutamate receptor ionotropic, NMDA 1 isoform X2 [K05208]
GRIN2A (119242364): glutamate receptor ionotropic, NMDA 2A isoform X1 [K05209]
GRIN2B (119247687): glutamate receptor ionotropic, NMDA 2B isoform X1 [K05210]
GRIN2C (119230976): LOW QUALITY PROTEIN: glutamate receptor ionotropic, NMDA 2C [K05211]
GRIN2D (119249512): LOW QUALITY PROTEIN: glutamate receptor ionotropic, NMDA 2D [K05212]
GRIN3A (119231202): glutamate receptor ionotropic, NMDA 3A [K05213]
GRIN3B (119240478): LOW QUALITY PROTEIN: glutamate receptor ionotropic, NMDA 3B [K05214]
P2RX1 (119231035): P2X purinoceptor 1 [K05215]
P2RX2 (119244221): P2X purinoceptor 2 [K05216]
P2RX3 (119254378): P2X purinoceptor 3 [K05217]
119245007: P2X purinoceptor 4-like [K05218]
119245009: P2X purinoceptor 4 isoform X1 [K05218]
P2RX5 (119231100): P2X purinoceptor 5 isoform X1 [K05219]
P2RX7 (119245004): P2X purinoceptor 7 isoform X1 [K05220]
P2RX6 (119234677): P2X purinoceptor 6 [K05221]
TRPV1 (119232232): transient receptor potential cation channel subfamily V member 1 [K05222]
NMB (119245123): neuromedin B [K05223]
GRP (119243772): gastrin-releasing peptide [K05224]
APLN (119246530): apelin [K05225]
CCK (119252682): cholecystokinin [K05226]
EDN3 (119237029): endothelin-3 [K05227]
POMC (119258707): pro-opiomelanocortin [K05228]
PMCH (119248202): pro-melanin-concentrating hormone [K05229]
119254112: pro-melanin-concentrating hormone [K05229]
NPY (119243447): pro-neuropeptide Y [K05232]
PYY (119232713): peptide YY [K05233]
PPY (119231600): pancreatic polypeptide [K05234]
NTS (119248275): neurotensin [K05235]
SST (119256787): somatostatin [K05237]
TAC1 (119246601): tachykinin 1 [K05239]
TAC3 (119248494): tachykinin 3 [K05240]
TAC4 (119231556): tachykinin 4 [K05241]
AVP (119237675): arginine vasopressin [K05242]
OXT (119254238): oxytocin-neurophysin 1 [K05243]
HCRT (119232272): hypocretin (orexin) neuropeptide [K05246]
NPFF (119247995): neuropeptide FF-amide peptide [K05247]
NMU (119260687): neuromedin U [K05249]
FSHB (119254546): follitropin subunit beta [K05250]
TSHB (119236624): thyrotropin subunit beta [K05251]
GNRH1 (119234351): gonadotropin-releasing hormone [K05252]
119254216: gonadotropin-releasing hormone [K05252]
TRH (119252480): thyrotropin-releasing hormone [K05253]
GHRL (119255499): ghrelin [K05254]
CRH (119241426): corticotropin-releasing hormone [K05256]
UCN3 (119245261): urocortin 2/3 [K05257]
UCN2 (119252872): urocortin 2/3 [K05257]
GIP (119232177): gastric inhibitory polypeptide [K05258]
GCG (119255875): glucagon [K05259]
GHRH (119237655): growth hormone-releasing hormone [K05260]
PTH (119254579): parathyroid hormone [K05261]
ADCYAP1 (119243158): pituitary adenylate cyclase-activating polypeptide [K05262]
VIP (119253487): vasoactive intestinal peptide [K05264]
MLN (119251400): motilin [K05265]
MLNR (119258540): motilin receptor [K05266]
NPB (119231818): preproneuropeptide B [K05267]
NPBWR1 (119243437): neuropeptides B/W receptor 1 [K05268]
LEP (119252583): leptin [K05424]
119231053: somatotropin [K05438]
PRL (119253510): prolactin [K05439]
THRA (119232519): thyroid hormone receptor alpha [K05547]
TSPO (119247172): translocator protein [K05770]
TSPO2 (119253311): translocator protein 2 [K05770]
NR3C1 (119243317): glucocorticoid receptor [K05771]
DRD5 (119261220): dopamine receptor D5 [K05840]
IAPP (119246967): islet amyloid polypeptide [K08039]
THRB (119257322): thyroid hormone receptor beta [K08362]
KISS1R (119240360): KISS1 receptor [K08374]
NPFFR2 (119260872): neuropeptide FF receptor 2 [K08375]
NPSR1 (119250078): neuropeptide S receptor [K08376]
NPBWR2 (119237720): neuropeptides B/W receptor 2 [K08377]
P2RY8 (119245758): P2Y purinoceptor 8 [K08386]
P2RY13 (119257665): P2Y purinoceptor 13 [K08388]
RXFP3 (119261135): relaxin family peptide receptor 3 [K08397]
119249563: lutropin subunit beta [K08521]
CGA (119253381): glycoprotein hormones alpha chain [K08522]
AGT (119244778): angiotensinogen [K09821]
119256515: angiotensinogen [K09821]
ADM (119254577): adrenomedullin [K12333]
PDYN (119254124): proenkephalin-B [K15840]
119254135: proenkephalin-B-like [K15840]
EDN1 (119251937): endothelin-1 [K16366]
EDN2 (119236105): endothelin-2 [K16367]
PGRMC2 (119234783): membrane-associated progesterone receptor component [K17278]
PGRMC1 (119245940): membrane-associated progesterone receptor component [K17278]
PENK (119242721): proenkephalin-A [K18832]
RLN2 (119231343): relaxin 1/2 [K21998]
INSL3 (119240041): insulin-like 3 [K21999]
RLN3 (119241029): relaxin 3 [K22000]
KISS1 (119234705): metastasis-suppressor KiSS-1 [K23140]
UCN (119258699): urocortin [K23142]
PTH2 (119250466): tuberoinfundibular peptide of 39 residues [K23143]
SLURP1 (119242898): secreted Ly-6/uPAR-related protein 1 [K23681]
APELA (119234010): apelin receptor early endogenous ligand [K25355]
LYPD6 (119255818): Ly-6/uPAR domain-containing protein 6 [K25367]
LYPD6B (119255817): Ly-6/uPAR domain-containing protein 6B [K25368]
LYNX1 (119234262): Ly-6/neurotoxin-like protein 1 [K25369]
GPHA2 (119250530): glycoprotein hormone alpha-2 [K25483]
GPHB5 (119238293): glycoprotein hormone beta-5 [K25484]
NPS (119234373): neuropeptide S [K25691]
NPVF (119248840): pro-FMRFamide-related neuropeptide VF [K25692]
SPX (119248317): spexin [K25694]
PAQR9 (119256923): membrane progestin receptor epsilon [K26170]
OGFR (119237711): opioid growth factor receptor [K27951]
OGFRL1 (119252613): opioid growth factor receptor [K27951]
